Guanine degradation in Pararhizobium polonicum

Class: Purine metabolism. Proteins placed by automatic annotation (unreviewed entries).

Sub-pathway: xanthine from guanine
Step 1 of 1: guanine deaminase (EC 3.5.4.3). Genes: ADU59_22190 (A0A1C7P0F8), ADU59_13750 (A0A1C7P0S3), ADU59_14670 (A0A1C7P1B5)
  guanine + H2O + H(+) = xanthine + NH4(+) [RHEA:14665]
